Adenosylcobalamin biosynthesis in Plasticicumulans acidivorans

Class: Cofactor biosynthesis. Proteins placed by automatic annotation (unreviewed entries).

Sub-pathway: adenosylcobalamin from cob(II)yrinate a,c-diamide
Step 2 of 7: corrinoid adenosyltransferase (EC 2.5.1.17). Genes: C7443_102197 (A0A317N335)
  2 cob(II)yrinate a,c diamide + reduced [electron-transfer flavoprotein] + 2 ATP = 2 adenosylcob(III)yrinate a,c-diamide + 2 triphosphate + oxidized [electron-transfer flavoprotein] + 3 H(+) [RHEA:11528]
  2 cob(II)alamin + reduced [electron-transfer flavoprotein] + 2 ATP = 2 adenosylcob(III)alamin + 2 triphosphate + oxidized [electron-transfer flavoprotein] + 3 H(+) [RHEA:28671]
Step 5 of 7: adenosylcobinamide-phosphate guanylyltransferase (EC 2.7.7.62); adenosylcobinamide kinase (EC 2.7.1.156). Genes: C7443_102112 (A0A317MXX6)
  adenosylcob(III)inamide phosphate + GTP + H(+) = adenosylcob(III)inamide-GDP + diphosphate [RHEA:22712]
  adenosylcob(III)inamide + GTP = adenosylcob(III)inamide phosphate + GDP + H(+) [RHEA:15765]
  adenosylcob(III)inamide + ATP = adenosylcob(III)inamide phosphate + ADP + H(+) [RHEA:15769]
Step 7 of 7: adenosylcobinamide-GDP ribazoletransferase (EC 2.7.8.26). Genes: cobS (C7443_102109, A0A317MXU1)
  alpha-ribazole + adenosylcob(III)inamide-GDP = adenosylcob(III)alamin + GMP + H(+) [RHEA:16049]
  alpha-ribazole 5'-phosphate + adenosylcob(III)inamide-GDP = adenosylcob(III)alamin 5'-phosphate + GMP + H(+) [RHEA:23560]

Sub-pathway: precorrin-2 from uroporphyrinogen III
Step 1 of 1: uroporphyrinogen-III C-methyltransferase (EC 2.1.1.107); precorrin-2 dehydrogenase (EC 1.3.1.76); sirohydrochlorin ferrochelatase (EC 4.99.1.4). Genes: cysG (C7443_101198, A0A317N0C8)
  uroporphyrinogen III + 2 S-adenosyl-L-methionine = precorrin-2 + 2 S-adenosyl-L-homocysteine + H(+) [RHEA:32459]
  precorrin-2 + NAD(+) = sirohydrochlorin + NADH + 2 H(+) [RHEA:15613]
  siroheme + 2 H(+) = sirohydrochlorin + Fe(2+) [RHEA:24360]

Not placed at a step:
Member: threonine-phosphate decarboxylase (EC 4.1.1.81). Genes: C7443_102100 (A0A317MYE1)
  O-phospho-L-threonine + H(+) = (R)-1-aminopropan-2-yl phosphate + CO2 [RHEA:11492]
Other members. Genes: cobD (C7443_102101, A0A317MYK9), cobQ (C7443_102107, A0A317MYN8)
